HSF4: predicted functional interactions
Reactome functional interaction network. Organism: Homo sapiens.

HSF4 has a predicted functional interaction (classifier score) with HSF1 (0.93), HSF2 (0.92), SMARCA4 (0.89).